FMN biosynthesis in Clathrospora elynae

Class: Cofactor biosynthesis. Proteins placed by automatic annotation (unreviewed entries).

Sub-pathway: FMN from riboflavin (ATP route)
Step 1 of 1: riboflavin kinase (EC 2.7.1.26). Genes: EJ02DRAFT_387689 (A0A6A5SFS3)
  riboflavin + ATP = FMN + ADP + H(+) [RHEA:14357]
